Organism: Rattus norvegicus (translated from human by orthology)

Regulation collected from pathway and interaction resources:
1. Mapk1 acts on [this gene product] [HINT, HPRD, HuRI, IntAct, PhosphoPoint; PMID 16038800, 27880917, 7535768, 32296183]
2. A6JJR8 activates [this gene product] [HINT, HPRD, PhosphoPoint, SPIKE, Wang; PMID 11387337, 16038800, 16189514]
3. D4A5V8 acts on [this gene product] [HPRD, HuRI, IntAct, PhosphoPoint; PMID 8626452, 25241761, 32296183]
4. Mapk3 (Mitogen-activated protein kinase 3) activates [this gene product] [HINT, HPRD, InnateDB, PhosphoPoint, PhosphoSite, Wang; PMID 11387337, 7535768]
5. Mapk8 activates [this gene product] [HINT, HPRD, PhosphoPoint, Wang; PMID 11387337, 16038800]
6. Egr1 activates [this gene product] [SPIKE; PMID 11165042]
7. Signalling regulators without a cited paper, each activates [this gene product]: Tp53 [Wang]
8. A0A0G2K2R3 induces transcription of [this gene product] [ExTRI, NTNU.Curated; PMID 17430893, 19022774]
9. Egr1 induces transcription of [this gene product] [ExTRI, NTNU.Curated, RegNetwork, TRED, DoRothEA confidence D; PMID 11591707, 16849326]
10. Crem represses transcription of [this gene product] [TRRUST, DoRothEA confidence D; PMID 21325296]
11. Foxo1 (Forkhead box protein O1) represses transcription of [this gene product] [HOCOMOCO, TFactS, DoRothEA confidence A; PMID 12351634]
12. Foxp3 regulates transcription of [this gene product] [HTRIdb; PMID 20554955]
13. Tp53 (Cellular tumor antigen p53) induces transcription of [this gene product] [ExTRI, NTNU.Curated; PMID 16778175]

Target: A6IVN4
Identifier: A6IVN4